Organism: Cryoendolithus antarcticus. Proteins placed by automatic annotation (unreviewed entries).

Other members. Genes: B0A48_13263 (A0A1V8SPN2), B0A48_08252 (A0A1V8T584), B0A48_06245 (A0A1V8TAG5), B0A48_06053 (A0A1V8TD86), B0A48_04569 (A0A1V8TG76), B0A48_02040 (A0A1V8TMV7)

Pathway: L-arabinan degradation (glycan metabolism) in Cryoendolithus antarcticus.
